# Lj0g3v0272799 targets

Organism: Lotus japonicus
Source: PlantRegMap
Method: promoter scan with the factor's binding motif, no further support

Genes with the motif in their promoter (375):
Lj0g3v0001539, Lj0g3v0001909, Lj0g3v0003369, Lj0g3v0003379, Lj0g3v0005849, Lj0g3v0006549, Lj0g3v0007559, Lj0g3v0007919, Lj0g3v0012359, Lj0g3v0014539, Lj0g3v0014749, Lj0g3v0017309, Lj0g3v0017319, Lj0g3v0017329, Lj0g3v0017469, Lj0g3v0020169, Lj0g3v0020419, Lj0g3v0021529, Lj0g3v0022529, Lj0g3v0023209, Lj0g3v0023259, Lj0g3v0023269, Lj0g3v0024739, Lj0g3v0032369, Lj0g3v0032529,
Lj0g3v0032539, Lj0g3v0034839, Lj0g3v0036029, Lj0g3v0036719, Lj0g3v0036919, Lj0g3v0037289, Lj0g3v0038049, Lj0g3v0039729, Lj0g3v0040519, Lj0g3v0042629, Lj0g3v0044319, Lj0g3v0044349, Lj0g3v0045919, Lj0g3v0056439, Lj0g3v0056449, Lj0g3v0056679, Lj0g3v0057499, Lj0g3v0057769, Lj0g3v0059589, Lj0g3v0059759, Lj0g3v0061979, Lj0g3v0064699, Lj0g3v0068169, Lj0g3v0070429, Lj0g3v0071019,
Lj0g3v0072139, Lj0g3v0075759, Lj0g3v0076239, Lj0g3v0077649, Lj0g3v0078669, Lj0g3v0083579, Lj0g3v0086069, Lj0g3v0089079, Lj0g3v0092969, Lj0g3v0093229, Lj0g3v0093649, Lj0g3v0093689, Lj0g3v0097719, Lj0g3v0099129, Lj0g3v0099549, Lj0g3v0106849, Lj0g3v0110089, Lj0g3v0118029, Lj0g3v0121979, Lj0g3v0126459, Lj0g3v0126469, Lj0g3v0126669, Lj0g3v0126679, Lj0g3v0126709, Lj0g3v0127939,
Lj0g3v0127949, Lj0g3v0128709, Lj0g3v0129129, Lj0g3v0141199, Lj0g3v0141639, Lj0g3v0142689, Lj0g3v0146359, Lj0g3v0149509, Lj0g3v0149519, Lj0g3v0149549, Lj0g3v0149559, Lj0g3v0154239, Lj0g3v0156479, Lj0g3v0156489, Lj0g3v0161529, Lj0g3v0163859, Lj0g3v0165249, Lj0g3v0168639, Lj0g3v0170709, Lj0g3v0171409, Lj0g3v0171579, Lj0g3v0172049, Lj0g3v0183649, Lj0g3v0184099, Lj0g3v0184369,
Lj0g3v0187849, Lj0g3v0189519, Lj0g3v0189569, Lj0g3v0189779, Lj0g3v0189839, Lj0g3v0189849, Lj0g3v0192429, Lj0g3v0193519, Lj0g3v0195439, Lj0g3v0198209, Lj0g3v0203649, Lj0g3v0211689, Lj0g3v0211699, Lj0g3v0227859, Lj0g3v0231749, Lj0g3v0232109, Lj0g3v0233489, Lj0g3v0234819, Lj0g3v0236079, Lj0g3v0236779, Lj0g3v0239499, Lj0g3v0240359, Lj0g3v0241699, Lj0g3v0244159, Lj0g3v0247389,
Lj0g3v0248409, Lj0g3v0249449, Lj0g3v0250959, Lj0g3v0257049, Lj0g3v0264669, Lj0g3v0271979, Lj0g3v0274369, Lj0g3v0280029, Lj0g3v0283359, Lj0g3v0284999, Lj1g3v0117800, Lj1g3v0162580, Lj1g3v0263040, Lj1g3v0263050, Lj1g3v0265410, Lj1g3v0318550, Lj1g3v0411330, Lj1g3v0762230, Lj1g3v0786250, Lj1g3v0806470, Lj1g3v0841410, Lj1g3v0913200, Lj1g3v1091460, Lj1g3v1169720, Lj1g3v1169740,
Lj1g3v1207770, Lj1g3v1207780, Lj1g3v1207890, Lj1g3v1686740, Lj1g3v1810020, Lj1g3v1931310, Lj1g3v1991520, Lj1g3v2011890, Lj1g3v2251610, Lj1g3v2325610, Lj1g3v2752460, Lj1g3v2766530, Lj1g3v3171160, Lj1g3v3329250, Lj1g3v3381320, Lj1g3v3553750, Lj1g3v3597150, Lj1g3v3609490, Lj1g3v3642240, Lj1g3v3643320, Lj1g3v3668860, Lj1g3v3730410, Lj1g3v3751720, Lj1g3v3891950, Lj1g3v3891960,
Lj1g3v3902490, Lj1g3v3902910, Lj1g3v4103550, Lj1g3v4103560, Lj1g3v4105840, Lj1g3v4107120, Lj1g3v4288940, Lj1g3v4483960, Lj1g3v4495350, Lj1g3v4578970, Lj1g3v4578980, Lj1g3v4696540, Lj1g3v4701860, Lj1g3v4729270, Lj1g3v4752920, Lj1g3v4752930, Lj1g3v4790750, Lj1g3v4807420, Lj1g3v4916350, Lj1g3v4996180, Lj1g3v5034770, Lj1g3v5061240, Lj1g3v5062690, Lj2g3v0044980, Lj2g3v0060660,
Lj2g3v0276670, Lj2g3v0509060, Lj2g3v0523390, Lj2g3v0523400, Lj2g3v0523450, Lj2g3v0536770, Lj2g3v0571690, Lj2g3v0631890, Lj2g3v0662740, Lj2g3v0694650, Lj2g3v0776930, Lj2g3v0779490, Lj2g3v0911630, Lj2g3v0934110, Lj2g3v1022260, Lj2g3v1024280, Lj2g3v1034890, Lj2g3v1091870, Lj2g3v1171130, Lj2g3v1339040, Lj2g3v1366000, Lj2g3v1467760, Lj2g3v1536330, Lj2g3v1574130, Lj2g3v1645510,
Lj2g3v1758450, Lj2g3v1849270, Lj2g3v2017390, Lj2g3v2088050, Lj2g3v2376990, Lj2g3v2415000, Lj2g3v2507900, Lj2g3v2902420, Lj2g3v2904720, Lj2g3v3007460, Lj2g3v3058640, Lj2g3v3318950, Lj3g3v0139420, Lj3g3v0257340, Lj3g3v0393860, Lj3g3v0428980, Lj3g3v0754860, Lj3g3v0807620, Lj3g3v0966520, Lj3g3v0966530, Lj3g3v1124740, Lj3g3v1410690, Lj3g3v1581530, Lj3g3v1620540, Lj3g3v1631940,
Lj3g3v1642190, Lj3g3v1831960, Lj3g3v1933130, Lj3g3v1953540, Lj3g3v2042220, Lj3g3v2246970, Lj3g3v2437560, Lj3g3v2437570, Lj3g3v2532310, Lj3g3v2809810, Lj3g3v2887060, Lj3g3v3201050, Lj3g3v3201060, Lj3g3v3237920, Lj3g3v3337470, Lj3g3v3666610, Lj3g3v3712330, Lj4g3v0000050, Lj4g3v0166150, Lj4g3v0340660, Lj4g3v0412730, Lj4g3v0450520, Lj4g3v0450530, Lj4g3v0473840, Lj4g3v0573950,
Lj4g3v0633430, Lj4g3v0643720, Lj4g3v0668240, Lj4g3v0768390, Lj4g3v0768580, Lj4g3v1062300, Lj4g3v1330580, Lj4g3v1334890, Lj4g3v1334900, Lj4g3v1389270, Lj4g3v1440650, Lj4g3v1440780, Lj4g3v1597070, Lj4g3v1880890, Lj4g3v2141350, Lj4g3v2215230, Lj4g3v2267470, Lj4g3v2291340, Lj4g3v2400810, Lj4g3v2401130, Lj4g3v2435000, Lj4g3v2512870, Lj4g3v2578220, Lj4g3v2603690, Lj4g3v2603990,
Lj4g3v2754440, Lj4g3v2916480, Lj4g3v3004060, Lj4g3v3004070, Lj5g3v0082990, Lj5g3v0087390, Lj5g3v0101610, Lj5g3v0103680, Lj5g3v0122160, Lj5g3v0123230, Lj5g3v0276970, Lj5g3v0308410, Lj5g3v0347600, Lj5g3v0528770, Lj5g3v0528840, Lj5g3v0711010, Lj5g3v0803000, Lj5g3v0845650, Lj5g3v0868210, Lj5g3v0871970, Lj5g3v0931520, Lj5g3v0941940, Lj5g3v1004420, Lj5g3v1015230, Lj5g3v1015240,
Lj5g3v1015750, Lj5g3v1015760, Lj5g3v1073710, Lj5g3v1176930, Lj5g3v1201260, Lj5g3v1548960, Lj5g3v1552110, Lj5g3v1796890, Lj5g3v1887350, Lj5g3v2029700, Lj5g3v2060720, Lj5g3v2065200, Lj5g3v2182480, Lj5g3v2183700, Lj5g3v2221350, Lj6g3v0029920, Lj6g3v0437180, Lj6g3v0574990, Lj6g3v0575010, Lj6g3v0815700, Lj6g3v0896520, Lj6g3v0896560, Lj6g3v0898620, Lj6g3v0898660, Lj6g3v0920190,
Lj6g3v0920760, Lj6g3v0925770, Lj6g3v0927460, Lj6g3v0927840, Lj6g3v1049070, Lj6g3v1093450, Lj6g3v1160790, Lj6g3v1201410, Lj6g3v1201420, Lj6g3v1358590, Lj6g3v1382310, Lj6g3v1463990, Lj6g3v1752990, Lj6g3v1946450, Lj6g3v1984520, Lj6g3v1985670, Lj6g3v2044520, Lj6g3v2044590, Lj6g3v2056780, Lj6g3v2116920, Lj6g3v2117940, Ljmitog3v0000080, Ljmitog3v0000700, Ljmitog3v0000710, Ljmitog3v0000780
